Haloplanus sp. CBA1112
======================

Carbohydrate-active enzymes of this genome, by CAZy family (locus or protein name [GenBank protein]).
Taxonomy ID: 1547898
Lineage: cellular organisms; Archaea; Euryarchaeota; Stenosarchaea group; Halobacteria; Haloferacales; Haloferacaceae; Haloplanus
GlycosylTransferases (GT) in 24 proteins

GT2 (9): DU484_02705 [AXG08861.1]; DU484_07365 [AXG09695.1]; DU484_08535 [AXG09889.1]; DU484_08570 [AXG09896.1]; DU484_09450 [AXG10055.1]; DU484_10595 [AXG10260.1]; DU484_15380 [AXG11123.1]; DU484_15445 (AglJ) [AXG11132.1]; DU484_18580 [AXG11925.1]
GT4 (8): DU484_02665 [AXG08853.1]; DU484_07395 [AXG09700.1]; DU484_07400 [AXG09701.1]; DU484_08810 [AXG09940.1]; DU484_08815 [AXG09941.1]; DU484_09120 [AXG09996.1]; DU484_15385 [AXG11124.1]; DU484_15390 [AXG11125.1]
GT66 (4): DU484_07190 [AXG09664.1]; DU484_07450 (fragment) [AXG09709.1]; DU484_08315 [AXG09849.1]; DU484_15375 [AXG11122.1]
GT75 (1): DU484_16745 [AXG11367.1]
GT81 (1): DU484_08685 [AXG09915.1]
GTnc (1): DU484_07420 [AXG09703.1]